# Viral life cycle - HIV-1 - Trachemys scripta elegans (red-eared slider)
KEGG pathway tst03250
Organism: Trachemys scripta elegans (red-eared slider) (Eukaryotes > Animals > Reptiles > Testudines)
Projected from a reference pathway through KEGG orthologs, so not all of it need apply to this organism.
Class: Genetic Information Processing > Information processing in viruses

Interactions and regulation (reference wiring, genes placed by orthology):
- Key: -> activation, -| inhibition, => induced expression, =| repressed expression, --- binding, -+- dissociation, ..> indirect effect, -/- lost interaction, ... state change.
- HGS --- TSG101
- 117872806 [PPIA] --- TNPO3
- TNPO3 --- CPSF7/CPSF6
- CPSF7/CPSF6 --- TNPO3
- TNPO3 --- 117872806 [PPIA]
- RAN --- XPO1
- AFF4 --- CCNT2/CCNT1; ELL/ELL2/ELL3; MLLT1/MLLT3

Genes:
- FURIN (117883876): furin isoform X1 [K01349; EC 3.4.21.75]
- 117872806: peptidyl-prolyl cis-trans isomerase A [K03767; EC 5.2.1.8]
- 117872470: C-C chemokine receptor type 5-like [K04180]
- 117872471: C-C chemokine receptor type 5-like [K04180]
- 117872473: C-C chemokine receptor type 5-like [K04180]
- CXCR4 (117885175): C-X-C chemokine receptor type 4 [K04189]
- EP300 (117880058): histone acetyltransferase p300 isoform X1 [K04498; EC 2.3.1.48]
- CREBBP (117884133): CREB-binding protein isoform X1 [K04498; EC 2.3.1.48]
- KAT2A (117869329): histone acetyltransferase KAT2A isoform X1 [K06062; EC 2.3.1.48]
- KAT2B (117872381): histone acetyltransferase KAT2B isoform X1 [K06062; EC 2.3.1.48]
- CD4 (117885813): T-cell surface glycoprotein CD4 isoform X1 [K06454]
- RAN (117888138): GTP-binding nuclear protein Ran [K07936]
- PIN1 (117889013): peptidyl-prolyl cis-trans isomerase NIMA-interacting 1 [K09578; EC 5.2.1.8]
- MAP1S (117868859): microtubule-associated protein 1 [K10429]
- MAP1B (117879389): microtubule-associated protein 1 [K10429]
- MAP1A (117883926): microtubule-associated protein 1 [K10429]
- SMARCB1 (117887914): SWI/SNF-related matrix-associated actin-dependent regulator of chromatin subfamily B member 1 [K11648]
- 117870750: E3 SUMO-protein ligase RanBP2 [K12172; EC 2.3.2.-]
- HGS (117887248): hepatocyte growth factor-regulated tyrosine kinase substrate isoform X1 [K12182]
- TSG101 (117877271): tumor susceptibility gene 101 protein isoform X1 [K12183]
- CHMP4B (117885972): charged multivesicular body protein 4b isoform X1 [K12194]
- CHMP6 (117887238): charged multivesicular body protein 6 [K12195]
- VPS4B (117873084): vacuolar protein sorting-associated protein 4B [K12196]
- VPS4A (117886692): vacuolar protein sorting-associated protein 4A [K12196]
- PDCD6IP (117872530): programmed cell death 6-interacting protein isoform X1 [K12200]
- XPO1 (117874297): exportin-1 isoform X1 [K14290]
- NUP153 (117873215): nuclear pore complex protein Nup153 [K14296]
- CPSF7 (117875982): cleavage and polyadenylation specificity factor subunit 6/7 [K14398]
- CPSF6 (117877733): cleavage and polyadenylation specificity factor subunit 6/7 [K14398]
- SUPT4H1 (117867602): transcription elongation factor SPT4 [K15171]
- NELFA (117877920): negative elongation factor A [K15179]
- NELFB (117889350): negative elongation factor B [K15180]
- NELFCD (117885663): negative elongation factor C/D [K15181]
- ELL (117868839): RNA polymerase II elongation factor ELL [K15183]
- ELL2 (117878768): RNA polymerase II elongation factor ELL [K15183]
- ELL3 (117884489): RNA polymerase II elongation factor ELL [K15183]
- AFF4 (117881153): AF4/FMR2 family member 4 [K15185]
- MLLT1 (117869087): YEATS domain-containing protein 1/3 [K15187]
- MLLT3 (117879337): YEATS domain-containing protein 1/3 [K15187]
- CCNT2 (117884666): cyclin T [K15188]
- CCNT1 (117888635): cyclin T [K15188]
- TNPO3 (117873829): transportin-3 [K15436]
- BICD2 (117879931): protein bicaudal D homolog 2 isoform X1 [K18739]
- BICD1 (117882082): protein bicaudal D homolog 1 isoform X1 [K18739]
- SAMHD1 (117885359): deoxynucleoside triphosphate triphosphohydrolase SAMHD1 isoform X1 [K22544; EC 3.1.5.-]
- PSIP1 (117879145): PC4 and SFRS1-interacting protein isoform X1 [K25057]
- SERINC5 (117878839): serine incorporator 5 [K25655]
- SERINC3 (117885353): serine incorporator 3 [K25661]
- FEZ1 (117868539): fasciculation and elongation protein zeta-1 isoform X1 [K25663]
- MDFIC (117876719): MyoD family inhibitor domain-containing protein [K27688]
